Taurine and hypotaurine metabolism - Salicibibacter kimchii
KEGG pathway rue00430
Organism: Salicibibacter kimchii (Prokaryotes > Bacteria > Bacilli > Salicibibacter)
Genes are placed on KEGG's reference pathway by orthology. The organism may not use every step.
Only part of this genome's gene assignments is listed here.
Class: Metabolism > Metabolism of other amino acids

[Reactions]
- L-Glutamate => 2-Oxoglutarate. L-Glutamate + NAD+ + H2O <=> 2-Oxoglutarate + Ammonia + NADH + H+ (R00243, EC 1.4.1.2). Catalysed by glutamate dehydrogenase: DT065_01730.
- Taurine => 5-L-Glutamyl-taurine. (5-L-Glutamyl)-peptide + Taurine <=> Peptide + 5-L-Glutamyl-taurine (R01687, EC 2.3.2.2). Catalysed by gamma-glutamyltranspeptidase / glutathione hydrolase: DT065_05590, DT065_12445, DT065_13865, ggt (DT065_13895), ggt (DT065_15770).
- Taurine + Pyruvate <=> Sulfoacetaldehyde + L-Alanine (R05652, EC 2.6.1.77). Catalysed by taurine-pyruvate aminotransferase: DT065_13485.
- L-Alanine <=> Pyruvate. L-Alanine + NAD+ + H2O <=> Pyruvate + Ammonia + NADH + H+ (R00396, EC 1.4.1.1). Catalysed by alanine dehydrogenase: ald (DT065_07895).
